Organism: Oryza sativa Indica Group. Proteins placed by automatic annotation (unreviewed entries).

Member: UDP-glucose 4-epimerase (EC 5.1.3.2). Genes: OsI_21235 (A2Y861), OsI_32110 (B8BDM3), OsI_30878 (B8BEF8)
  UDP-alpha-D-glucose = UDP-alpha-D-galactose [RHEA:22168]
Other members. Genes: OsI_27695 (A2YQW9), OsI_17430 (B8AUF7)

Pathway: galactose metabolism (carbohydrate metabolism) in Oryza sativa Indica Group.
